N(7)-methylguanine-tRNA biosynthesis in Flintibacter faecis

Class: tRNA modification. Proteins placed by automatic annotation (unreviewed entries).

Member: tRNA (guanine(46)-N(7))-methyltransferase (EC 2.1.1.33). Genes: trmB (H8S55_13020, A0A8J6M5L0)
  guanosine(46) in tRNA + S-adenosyl-L-methionine = N(7)-methylguanosine(46) in tRNA + S-adenosyl-L-homocysteine [RHEA:42708]
